AGORA2 Fusobacterium massiliense DSM 103085: Heme synthesis
Organism: Fusobacterium massiliense DSM 103085
4 reactions and 4 genes.

- L-Glutamate 1-semialdehyde ⇌ 5-Amino-4-oxopentanoate in the cytosol. glutamate-1-semialdehyde aminotransferase (EC 5.4.3.8), encoded by BQ2505_RS02495. MetaNetX MNXR2422.
- 2 5-Amino-4-oxopentanoate → 2 Water + proton + Porphobilinogen in the cytosol. Porphobilinogen Synthase (EC 4.2.1.24), encoded by BQ2505_RS02490. Rhea 24067; KEGG R00036; MetaNetX MNXR103095.
- Water + 4 Porphobilinogen → Hydroxymethylbilane + 4 Ammonium in the cytosol. Hydroxymethylbilane Synthase (EC 2.5.1.61, 4.3.1.8), encoded by BQ2505_RS02480. Rhea 13188; KEGG R00084; MetaNetX MNXR100658.
- Hydroxymethylbilane → Water + Uroporphyrinogen III in the cytosol. Uroporphyrinogen-Iii Synthase (EC 4.2.1.75), encoded by BQ2505_RS02485. KEGG R03165; MetaNetX MNXR105139.